Organism: Thalassospira xianhensis MCCC 1A02616. Proteins placed by automatic annotation (unreviewed entries).

Sub-pathway: L-valine from pyruvate
Step 1 of 4: acetolactate synthase (EC 2.2.1.6). Genes: TH5_16010 (A0A367U9Q9), TH5_16005 (A0A367UCP1)
  2 pyruvate + H(+) = (2S)-2-acetolactate + CO2 [RHEA:25249]
Step 2 of 4: ketol-acid reductoisomerase (NADP(+)) (EC 1.1.1.86); ketol-acid reductoisomerase [NAD(P)(+)] (EC 1.1.1.383). Genes: ilvC (TH5_16000, A0A367UBG7)
  (2R)-2,3-dihydroxy-3-methylbutanoate + NADP(+) = (2S)-2-acetolactate + NADPH + H(+) [RHEA:22068]
  (2R,3R)-2,3-dihydroxy-3-methylpentanoate + NADP(+) = (S)-2-ethyl-2-hydroxy-3-oxobutanoate + NADPH + H(+) [RHEA:13493]
Step 3 of 4: dihydroxy-acid dehydratase (EC 4.2.1.9). Genes: ilvD (TH5_20325, A0A367UAK2)
  (2R)-2,3-dihydroxy-3-methylbutanoate = 3-methyl-2-oxobutanoate + H2O [RHEA:24809]
  (2R,3R)-2,3-dihydroxy-3-methylpentanoate = (S)-3-methyl-2-oxopentanoate + H2O [RHEA:27694]
Step 4 of 4: branched-chain-amino-acid transaminase (EC 2.6.1.42). Genes: ilvE (TH5_03200, A0A367UHB7)
  L-isoleucine + 2-oxoglutarate = (S)-3-methyl-2-oxopentanoate + L-glutamate [RHEA:24801]
  L-leucine + 2-oxoglutarate = 4-methyl-2-oxopentanoate + L-glutamate [RHEA:18321]
  L-valine + 2-oxoglutarate = 3-methyl-2-oxobutanoate + L-glutamate [RHEA:24813]

Pathway: L-valine biosynthesis (amino-acid biosynthesis) in Thalassospira xianhensis MCCC 1A02616.
